Organism: Streptomyces longwoodensis. Proteins placed by automatic annotation (unreviewed entries).

Sub-pathway: (S)-tetrahydrodipicolinate from L-aspartate
Step 1 of 4: aspartate kinase (EC 2.7.2.4). Genes: AQJ30_32190 (A0A101QPU7)
  L-aspartate + ATP = 4-phospho-L-aspartate + ADP [RHEA:23776]
Step 2 of 4: aspartate-semialdehyde dehydrogenase (EC 1.2.1.11). Genes: asd (AQJ30_21500, A0A101QUS1)
  L-aspartate 4-semialdehyde + phosphate + NADP(+) = 4-phospho-L-aspartate + NADPH + H(+) [RHEA:24284]
Step 3 of 4: 4-hydroxy-tetrahydrodipicolinate synthase (EC 4.3.3.7). Genes: dapA (AQJ30_27295, A0A101QSC6), dapA (AQJ30_11830, A0A124HRK5)
  L-aspartate 4-semialdehyde + pyruvate = (2S,4S)-4-hydroxy-2,3,4,5-tetrahydrodipicolinate + H2O + H(+) [RHEA:34171]
Step 4 of 4: 4-hydroxy-tetrahydrodipicolinate reductase (EC 1.17.1.8). Genes: dapB (AQJ30_27270, A0A101QSC5)
  (S)-2,3,4,5-tetrahydrodipicolinate + NAD(+) + H2O = (2S,4S)-4-hydroxy-2,3,4,5-tetrahydrodipicolinate + NADH + H(+) [RHEA:35323]
  (S)-2,3,4,5-tetrahydrodipicolinate + NADP(+) + H2O = (2S,4S)-4-hydroxy-2,3,4,5-tetrahydrodipicolinate + NADPH + H(+) [RHEA:35331]

Sub-pathway: LL-2,6-diaminopimelate from (S)-tetrahydrodipicolinate (succinylase route)
Step 1 of 3: 2,3,4,5-tetrahydropyridine-2,6-dicarboxylate N-succinyltransferase (EC 2.3.1.117). Genes: dapD (AQJ30_11805, A0A101QZ60)
  (S)-2,3,4,5-tetrahydrodipicolinate + succinyl-CoA + H2O = (S)-2-succinylamino-6-oxoheptanedioate + CoA [RHEA:17325]

Sub-pathway: DL-2,6-diaminopimelate from LL-2,6-diaminopimelate
Step 1 of 1: diaminopimelate epimerase (EC 5.1.1.7). Genes: dapF (AQJ30_35030, A0A101QNM6)
  (2S,6S)-2,6-diaminopimelate = meso-2,6-diaminopimelate [RHEA:15393]

Sub-pathway: L-lysine from DL-2,6-diaminopimelate
Step 1 of 1: diaminopimelate decarboxylase (EC 4.1.1.20). Genes: lysA (AQJ30_22780, A0A117QM73)
  meso-2,6-diaminopimelate + H(+) = L-lysine + CO2 [RHEA:15101]

Pathway: L-lysine biosynthesis via DAP pathway (amino-acid biosynthesis) in Streptomyces longwoodensis.
